Citric Acid Cycle in Catenuloplanes japonicus NRRL B 16061
Subsystem of EMBL GEMs Catenuloplanes japonicus NRRL B 16061, a genome-scale metabolic model of Catenuloplanes japonicus NRRL B 16061. It holds 11 reactions and 15 genes.
The model file names no subsystems; reactions are grouped by the subsystem or pathway that their identifiers have in BiGG, VMH, KEGG or MetaCyc, so a group may be only a fragment of its pathway.

1. Oxoglutarate dehydrogenase (dihydrolipoamide S-succinyltransferase), EC 2.3.1.61
   CoA + S Succinyldihydrolipoamide -> Succinyl-CoA + Dihydrolipoamide  (cytosol)
   Genes: WP_033342205.1

2. Succinyl-CoA synthetase (ADP-forming), EC 6.2.1.5
   ATP + CoA + Succinate <-> ADP + Phosphate + Succinyl-CoA  (cytosol)
   Genes: WP_033346661.1 and WP_033346662.1

3. Fumarase, EC 4.2.1.2
   Fumarate + H2O <-> L-Malate  (cytosol)
   Genes: WP_033342394.1 or WP_033342396.1

4. Malate dehydrogenase, EC 1.1.1.37
   L-Malate + NAD+ <-> H+ + NADH + Oxaloacetate  (cytosol)
   Genes: WP_033339478.1 or WP_085066703.1

5. Citrate synthase, EC 2.3.3.3
   Acetyl-CoA + H2O + Oxaloacetate -> Citrate + CoA + H+  (cytosol)
   Genes: WP_033337574.1 or WP_033338372.1 or WP_033342516.1

6. Aconitase, EC 4.2.1.3
   Citrate <-> Isocitrate  (cytosol)
   Genes: WP_033340402.1 or WP_085066641.1

7. Aconitase (half-reaction B, Isocitrate hydro-lyase), EC 4.2.1.3
   Cis-Aconitate + H2O <-> Isocitrate  (cytosol)
   Genes: WP_085066641.1

8. Isocitrate dehydrogenase (NADP), EC 1.1.1.42
   Isocitrate + NADP+ <-> 2-Oxoglutarate + CO2 + NADPH  (cytosol)
   Genes: WP_033339479.1

9. 2 oxoglutarate decarboxylase, EC 4.1.1.71
   2-Oxoglutarate + H+ -> CO2 + Succinic semialdehyde  (cytosol)
   Genes: WP_033345537.1

10. Aconitase (half-reaction A, Citrate hydro-lyase), EC 4.2.1.3
   Citrate <-> Cis-Aconitate + H2O  (cytosol)
   Genes: WP_085066641.1

11. Succinate dehydrogenase, EC 1.3.5.1
   FADH2 + Fumarate -> FAD + Succinate  (cytosol)
   Genes: WP_033346575.1